Murein Biosynthesis in Photobacterium ganghwense DSM 22954
Subsystem of EMBL GEMs Photobacterium ganghwense DSM 22954, a genome-scale metabolic model of Photobacterium ganghwense DSM 22954. It holds 12 reactions and 8 genes.
The model file names no subsystems; reactions are grouped by the subsystem or pathway that their identifiers have in BiGG, VMH, KEGG or MetaCyc, so a group may be only a fragment of its pathway.

1. Murein D,D-carboxypeptidase (murein5p3p) (periplasm), EC 3.4.16.4
   H2O + Two linked disacharide pentapeptide and tripeptide murein units (uncrosslinked, middle of chain) => D-Alanine + Two linked disacharide tetrapeptide and tripeptide murein units (uncrosslinked, middle of chain)  (periplasm)
   Genes: WP_047886492.1 or WP_047886760.1

2. Murein polymerizing transglycosylase
   2 Undecaprenyl-diphospho-N-acetylmuramoyl-(N-acetylglucosamine)-L-ala-D-glu-meso-2,6-diaminopimeloyl-D-ala-D-ala [cytosol] => 2 H+ [cytosol] + 2 Undecaprenyl diphosphate [cytosol] + Two linked disacharide pentapeptide murein units (uncrosslinked, middle of chain) [periplasm]
   Genes: WP_047887162.1 or WP_084712675.1 or (WP_047887162.1 and WP_084712646.1) or (WP_084712646.1 and WP_084712675.1)

3. Murein crosslinking transpeptidase 1A:(A2pm->D-ala) (periplasm)
   Two linked disacharide pentapeptide murein units (uncrosslinked, middle of chain) => D-Alanine + Two disacharide linked murein units, pentapeptide crosslinked tetrapeptide (A2pm->D-ala) (middle of chain)  (periplasm)
   Genes: WP_047886757.1 or WP_047886961.1 or WP_047887162.1 or WP_084712675.1

4. Murein D,D-carboxypeptidase (murein5px4p) (periplasm), EC 3.4.16.4
   H2O + Two disacharide linked murein units, pentapeptide crosslinked tetrapeptide (A2pm->D-ala) (middle of chain) => D-Alanine + Two disacharide linked murein units, tetrapeptide corsslinked tetrapeptide (A2pm->D-ala) (middle of chain)  (periplasm)
   Genes: WP_047886492.1 or WP_047886760.1

5. Murein L,D-carboxypeptidase (murein5px4p) (periplasm), EC 3.4.17.13
   H2O + Two disacharide linked murein units, pentapeptide crosslinked tetrapeptide (A2pm->D-ala) (middle of chain) => D-Alanyl-D-alanine + Two disacharide linked murein units, tripeptide crosslinked tetrapeptide (A2pm->D-ala) (middle of chain)  (periplasm)

6. Murein crosslinking transpeptidase 1B:(A2pm->A2pm) (periplasm)
   Two linked disacharide pentapeptide murein units (uncrosslinked, middle of chain) => D-Alanyl-D-alanine + Two disacharide linked murein units, pentapeptide corsslinked tripeptide (A2pm->A2pm) (middle of chain)  (periplasm)
   Genes: WP_047887162.1 or WP_084712675.1

7. Murein L,D-carboxypeptidase (murein5px3p) (periplasm), EC 3.4.17.13
   H2O + Two disacharide linked murein units, pentapeptide corsslinked tripeptide (A2pm->A2pm) (middle of chain) => D-Alanyl-D-alanine + Two disacharide linked murein units, tripeptide crosslinked tripeptide (A2pm->A2pm) (middle of chain)  (periplasm)

8. Murein D,D-carboxypeptidase (murein5p5p) (periplasm), EC 3.4.16.4
   H2O + Two linked disacharide pentapeptide murein units (uncrosslinked, middle of chain) => D-Alanine + Two linked disacharide pentapeptide and tetrapeptide murein units (uncrosslinked, middle of chain)  (periplasm)
   Genes: WP_047886492.1 or WP_047886760.1

9. Murein D,D-carboxypeptidase (murein5p4p) (periplasm), EC 3.4.16.4
   H2O + Two linked disacharide pentapeptide and tetrapeptide murein units (uncrosslinked, middle of chain) => D-Alanine + Two linked disacharide tetrapeptide murein units (uncrosslinked, middle of chain)  (periplasm)
   Genes: WP_047886492.1 or WP_047886760.1

10. Murein polymerizing transglycosylase 2 (three linked units)
   Undecaprenyl-diphospho-N-acetylmuramoyl-(N-acetylglucosamine)-L-ala-D-glu-meso-2,6-diaminopimeloyl-D-ala-D-ala [cytosol] + Two linked disacharide pentapeptide murein units (uncrosslinked, middle of chain) [periplasm] => H+ [cytosol] + Undecaprenyl diphosphate [cytosol] + Three linked disacharide pentapeptide murein units (uncrosslinked, middle of chain) [periplasm]
   Genes: WP_047887162.1 or WP_084712663.1 or WP_084712675.1 or (WP_047887162.1 and WP_084712646.1) or (WP_084712646.1 and WP_084712675.1)

11. Murein crosslinking transpeptidase 1A:(A2pm->D-ala) (periplasm)
   Three linked disacharide pentapeptide murein units (uncrosslinked, middle of chain) => 2 D-Alanine + Three disacharide linked murein units (pentapeptide crosslinked tetrapeptide (A2pm->D-ala) tetrapeptide corsslinked tetrapeptide (A2pm->D-ala)) (middle of chain)  (periplasm)
   Genes: WP_047886757.1 or WP_047886961.1 or WP_047887162.1 or WP_084712675.1

12. Murein D,D-carboxypeptidase (murein5px4px4p) (periplasm), EC 3.4.16.4
   H2O + Three disacharide linked murein units (pentapeptide crosslinked tetrapeptide (A2pm->D-ala) tetrapeptide corsslinked tetrapeptide (A2pm->D-ala)) (middle of chain) => D-Alanine + Three disacharide linked murein units (tetrapeptide crosslinked tetrapeptide (A2pm->D-ala) & tetrapeptide corsslinked tetrapeptide (A2pm->D-ala)) (middle of chain)  (periplasm)
   Genes: WP_047886492.1 or WP_047886760.1